Organism: Parashewanella curva. Proteins placed by automatic annotation (unreviewed entries).

Sub-pathway: UDP-N-acetyl-alpha-D-glucosamine from N-acetyl-alpha-D-glucosamine 1-phosphate
Step 1 of 1: UDP-N-acetylglucosamine diphosphorylase (EC 2.7.7.23); glucosamine-1-phosphate N-acetyltransferase (EC 2.3.1.157). Genes: glmU (D5018_05125, A0A3L8PZR5)
  N-acetyl-alpha-D-glucosamine 1-phosphate + UTP + H(+) = UDP-N-acetyl-alpha-D-glucosamine + diphosphate [RHEA:13509]
  alpha-D-glucosamine 1-phosphate + acetyl-CoA = N-acetyl-alpha-D-glucosamine 1-phosphate + CoA + H(+) [RHEA:13725]

Pathway: UDP-N-acetyl-alpha-D-glucosamine biosynthesis (nucleotide-sugar biosynthesis) in Parashewanella curva.
